# Glycolysis / Gluconeogenesis - Stenotrophomonas cyclobalanopsidis
KEGG pathway scyc00010
Organism: Stenotrophomonas cyclobalanopsidis (Prokaryotes > Bacteria > other Gammaproteobacteria > Stenotrophomonas)
The steps and any description are KEGG's general ones. This genome's genes are matched to them by orthology.
Only part of this genome's gene assignments is listed here.
Class: Metabolism > Carbohydrate metabolism

Glycolysis is the process of converting glucose into pyruvate and generating small amounts of ATP (energy) and NADH (reducing power). It is a central pathway that produces important precursor metabolites: six-carbon compounds of glucose-6P and fructose-6P and three-carbon compounds of glycerone-P, glyceraldehyde-3P, glycerate-3P, phosphoenolpyruvate, and pyruvate. Acetyl-CoA, another important precursor metabolite, is produced by oxidative decarboxylation of pyruvate. When the enzyme genes of this pathway are examined in completely sequenced genomes, the reaction steps of three-carbon compounds from glycerone-P to pyruvate form a conserved core module, which is found in almost all organisms and which sometimes contains operon structures in bacterial genomes. Gluconeogenesis is a synthesis pathway of glucose from noncarbohydrate precursors. It is essentially a reversal of glycolysis with minor variations of alternative paths.

Glycolysis (Embden-Meyerhof pathway), glucose => pyruvate (module M00001, complete in this genome):
1) alpha-D-Glucose => alpha-D-Glucose 6-phosphate. Reaction R01786 or R02189 or R09085.
2) alpha-D-Glucose 6-phosphate <=> D-Fructose 6-phosphate (R13199, EC 5.3.1.9). Catalysed by glucose-6-phosphate isomerase: pgi (AB1723_03680).
3) D-Fructose 6-phosphate => D-Fructose 1,6-bisphosphate. Reaction R00756 or R05805.
4) D-Fructose 1,6-bisphosphate <=> Glycerone phosphate + D-Glyceraldehyde 3-phosphate (R01068, EC 4.1.2.13). Catalysed by fructose-bisphosphate aldolase, class I: AB1723_10840.
5) Glycerone phosphate <=> D-Glyceraldehyde 3-phosphate. D-Glyceraldehyde 3-phosphate <=> Glycerone phosphate (R01015, EC 5.3.1.1). Catalysed by triosephosphate isomerase (TIM): tpiA (AB1723_08810).
6) D-Glyceraldehyde 3-phosphate <=> 3-Phospho-D-glyceroyl phosphate. D-Glyceraldehyde 3-phosphate + Orthophosphate + NAD+ <=> 3-Phospho-D-glyceroyl phosphate + NADH + H+ (R01061, EC 1.2.1.12). Catalysed by glyceraldehyde 3-phosphate dehydrogenase (phosphorylating): gap (AB1723_10870).
7) 3-Phospho-D-glyceroyl phosphate <=> 3-Phospho-D-glycerate. ATP + 3-Phospho-D-glycerate <=> ADP + 3-Phospho-D-glyceroyl phosphate (R01512, EC 2.7.2.3). Catalysed by phosphoglycerate kinase: AB1723_10855.
8) 3-Phospho-D-glycerate <=> 2-Phospho-D-glycerate. 2-Phospho-D-glycerate <=> 3-Phospho-D-glycerate (R01518, EC 5.4.2.11). Catalysed by 2,3-bisphosphoglycerate-dependent phosphoglycerate mutase: gpmA (AB1723_02135).
9) 2-Phospho-D-glycerate <=> Phosphoenolpyruvate. 2-Phospho-D-glycerate <=> Phosphoenolpyruvate + H2O (R00658, EC 4.2.1.11). Catalysed by enolase 1/2/3: eno (AB1723_03400).
10) Phosphoenolpyruvate => Pyruvate. ATP + Pyruvate <=> ADP + Phosphoenolpyruvate (R00200, EC 2.7.1.40). Catalysed by pyruvate kinase: pyk (AB1723_10845).

Pyruvate oxidation, pyruvate => acetyl-CoA (module M00307, complete in this genome):
1) Pyruvate + Thiamin diphosphate => 2-(alpha-Hydroxyethyl)thiamine diphosphate. Pyruvate + Thiamin diphosphate <=> 2-(alpha-Hydroxyethyl)thiamine diphosphate + CO2 (R00014, EC 1.2.4.1). Catalysed by pyruvate dehydrogenase E1 component: aceE (AB1723_17460).
2) 2-(alpha-Hydroxyethyl)thiamine diphosphate + Enzyme N6-(lipoyl)lysine <=> [Dihydrolipoyllysine-residue acetyltransferase] S-acetyldihydrolipoyllysine + Thiamin diphosphate (R03270, EC 1.2.4.1). Catalysed by pyruvate dehydrogenase E1 component: aceE.
3) [Dihydrolipoyllysine-residue acetyltransferase] S-acetyldihydrolipoyllysine <=> Acetyl-CoA + Enzyme N6-(dihydrolipoyl)lysine. Acetyl-CoA + Enzyme N6-(dihydrolipoyl)lysine <=> CoA + [Dihydrolipoyllysine-residue acetyltransferase] S-acetyldihydrolipoyllysine (R02569, EC 2.3.1.12). Catalysed by pyruvate dehydrogenase E2 component (dihydrolipoyllysine-residue acetyltransferase): aceF (AB1723_12395).
Alternative to steps 1-3: Pyruvate => Acetyl-CoA. Pyruvate + CoA + NAD+ <=> Acetyl-CoA + CO2 + NADH + H+ (R00209, EC 1.2.1.104). Catalysed by pyruvate dehydrogenase E1 component: aceE; dihydrolipoyl dehydrogenase: lpdA (AB1723_12390), AB1723_17550; pyruvate dehydrogenase E2 component (dihydrolipoyllysine-residue acetyltransferase): aceF.
4) Enzyme N6-(dihydrolipoyl)lysine <=> Enzyme N6-(lipoyl)lysine. Enzyme N6-(dihydrolipoyl)lysine + NAD+ <=> Enzyme N6-(lipoyl)lysine + NADH + H+ (R07618, EC 1.8.1.4). Catalysed by dihydrolipoyl dehydrogenase: lpdA, AB1723_17550.

Further reactions:
alpha-D-Glucose 6-phosphate <=> beta-D-Glucose 6-phosphate (R02739, EC 5.3.1.9). Catalysed by glucose-6-phosphate isomerase: pgi.
alpha-D-Glucose 6-phosphate <=> beta-D-Fructose 6-phosphate (R02740, EC 5.3.1.9). Catalysed by glucose-6-phosphate isomerase: pgi.
Acetate => Acetyl-CoA. ATP + Acetate + CoA <=> AMP + Diphosphate + Acetyl-CoA (R00235, EC 6.2.1.1). Catalysed by acetyl-CoA synthetase: AB1723_13950.
Acetaldehyde <=> Acetate. Acetaldehyde + NADP+ + H2O <=> Acetate + NADPH + H+ (R00711, EC 1.2.1.-). Catalysed by aldehyde dehydrogenase: adh (AB1723_15520).
Ethanol <=> Acetaldehyde. Ethanol + NAD+ <=> Acetaldehyde + NADH + H+ (R00754, EC 1.1.1.1). Catalysed by alcohol dehydrogenase, propanol-preferring: adhP (AB1723_15515).

Modules complete in this genome:
Glycolysis, core module involving three-carbon compounds (M00002)
Glycolysis (Embden-Meyerhof pathway), glucose => pyruvate (M00001)
Pyruvate oxidation, pyruvate => acetyl-CoA (M00307)
